Organism: Scophthalmus maximus. Proteins placed by automatic annotation (unreviewed entries).

Sub-pathway: N-acetyl-alpha-D-glucosamine 1-phosphate from alpha-D-glucosamine 6-phosphate (route I)
Step 1 of 2: glucosamine-phosphate N-acetyltransferase (EC 2.3.1.4). Genes: SMAX5B_013131 (A0A2U9BDE4)
  D-glucosamine 6-phosphate + acetyl-CoA = N-acetyl-D-glucosamine 6-phosphate + CoA + H(+) [RHEA:10292]
Step 2 of 2: phosphoacetylglucosamine mutase (EC 5.4.2.3). Genes: SMAX5B_008325 (A0A2U9CW42)
  N-acetyl-alpha-D-glucosamine 1-phosphate = N-acetyl-D-glucosamine 6-phosphate [RHEA:23804]

Sub-pathway: alpha-D-glucosamine 6-phosphate from D-fructose 6-phosphate
Step 1 of 1: glutamine--fructose-6-phosphate transaminase (isomerizing) (EC 2.6.1.16). Genes: SMAX5B_011018 (A0A2U9BSG3), SMAX5B_008923 (A0A2U9C6H3)
  D-fructose 6-phosphate + L-glutamine = D-glucosamine 6-phosphate + L-glutamate [RHEA:13237]

Pathway: UDP-N-acetyl-alpha-D-glucosamine biosynthesis (nucleotide-sugar biosynthesis) in Scophthalmus maximus.
